A KEGG organism pathway
Organism: Anomalospiza imberbis (cuckoo-finch) (Eukaryotes > Animals > Birds > Passeriformes)
Genes are placed on KEGG's reference pathway by orthology. The organism may not use every step.
Only part of this genome's gene assignments is listed here.

## Genes
  TFRC (137479914): transferrin receptor [K06503]
  LAMP1 (137468447): lysosomal-associated membrane protein 1/2 [K06528]
  LAMP2 (137482494): lysosomal-associated membrane protein 1/2 [K06528]
  MYH9 (137474508): myosin heavy chain 9/10/11/14 [K10352]
  MYH11 (137483605): myosin heavy chain 9/10/11/14 [K10352]
  MYH10 (137485051): myosin heavy chain 9/10/11/14 [K10352]
  PCDH20 (137469510): protocadherin delta 1 [K16498]
  PCDH9 (137469511): protocadherin delta 1 [K16498]
  PCDH7 (137473111): protocadherin delta 1 [K16498]
  PCDH11X (137482307): protocadherin delta 1 [K16498]
  PCDH1 (137482869): protocadherin delta 1 [K16498]

This pathway is Virion - Lassa virus and SFTS virus - Anomalospiza imberbis (cuckoo-finch).
KEGG pathway aib03273
Class: Genetic Information Processing > Information processing in viruses
